IMP biosynthesis via de novo pathway in Pseudo-nitzschia multistriata

Class: Purine metabolism. Proteins placed by automatic annotation (unreviewed entries).

Sub-pathway: 5-amino-1-(5-phospho-D-ribosyl)imidazole from N(2)-formyl-N(1)-(5-phospho-D-ribosyl)glycinamide
Step 1 of 2: phosphoribosylformylglycinamidine synthase (EC 6.3.5.3). Genes: PSNMU_V1.4_AUG-EV-PASAV3_0081400 (A0A448ZGK1)
  N(2)-formyl-N(1)-(5-phospho-beta-D-ribosyl)glycinamide + L-glutamine + ATP + H2O = 2-formamido-N(1)-(5-O-phospho-beta-D-ribosyl)acetamidine + L-glutamate + ADP + phosphate + H(+) [RHEA:17129]
Step 2 of 2: phosphoribosylformylglycinamidine cyclo-ligase (EC 6.3.3.1). Genes: PSNMU_V1.4_AUG-EV-PASAV3_0025170 (A0A448Z152)
  2-formamido-N(1)-(5-O-phospho-beta-D-ribosyl)acetamidine + ATP = 5-amino-1-(5-phospho-beta-D-ribosyl)imidazole + ADP + phosphate + H(+) [RHEA:23032]

Sub-pathway: 5-amino-1-(5-phospho-D-ribosyl)imidazole-4-carboxylate from 5-amino-1-(5-phospho-D-ribosyl)imidazole (carboxylase route)
Step 1 of 1: phosphoribosylaminoimidazole carboxylase (EC 4.1.1.21). Genes: PSNMU_V1.4_AUG-EV-PASAV3_0104230 (A0A448ZMY3)
  5-amino-1-(5-phospho-D-ribosyl)imidazole-4-carboxylate + H(+) = 5-amino-1-(5-phospho-beta-D-ribosyl)imidazole + CO2 [RHEA:10792]

Sub-pathway: 5-amino-1-(5-phospho-D-ribosyl)imidazole-4-carboxamide from 5-amino-1-(5-phospho-D-ribosyl)imidazole-4-carboxylate
Step 2 of 2: adenylosuccinate lyase (EC 4.3.2.2). Genes: PSNMU_V1.4_AUG-EV-PASAV3_0019110 (A0A448YZE1)
  N(6)-(1,2-dicarboxyethyl)-AMP = fumarate + AMP [RHEA:16853]
  (2S)-2-[5-amino-1-(5-phospho-beta-D-ribosyl)imidazole-4-carboxamido]succinate = 5-amino-1-(5-phospho-beta-D-ribosyl)imidazole-4-carboxamide + fumarate [RHEA:23920]

Sub-pathway: N(1)-(5-phospho-D-ribosyl)glycinamide from 5-phospho-alpha-D-ribose 1-diphosphate
Step 1 of 2: amidophosphoribosyltransferase (EC 2.4.2.14). Genes: PSNMU_V1.4_AUG-EV-PASAV3_0064470 (A0A448ZBT5)
  5-phospho-beta-D-ribosylamine + L-glutamate + diphosphate = 5-phospho-alpha-D-ribose 1-diphosphate + L-glutamine + H2O [RHEA:14905]

Not placed at a step:
Other members. Genes: PSNMU_V1.4_AUG-EV-PASAV3_0019380 (A0A448YZR7), PSNMU_V1.4_AUG-EV-PASAV3_0075600 (A0A448ZF37), PSNMU_V1.4_AUG-EV-PASAV3_0103920 (A0A448ZMV6)
